Organism: Propioniciclava tarda. Proteins placed by automatic annotation (unreviewed entries).

Sub-pathway: 5-amino-6-(D-ribitylamino)uracil from GTP
Step 1 of 4: GTP cyclohydrolase II (EC 3.5.4.25). Genes: ribA (ET996_00690, A0A4Q9KNS5)
  GTP + 4 H2O = 2,5-diamino-6-hydroxy-4-(5-phosphoribosylamino)-pyrimidine + formate + 2 phosphate + 3 H(+) [RHEA:23704]

Pathway: riboflavin biosynthesis (cofactor biosynthesis) in Propioniciclava tarda.
